L-Nδ-acetylornithine biosynthesis

Organism: Zea mays M162W
Source: MaizeGDB_E2P2_M162W E2P2 pathway table (computationally predicted pathway/genome database)

Steps:
1. L-glutamate + ATP => γ-L-glutamyl 5-phosphate + ADP (EC 2.7.2.11; GLUTKIN-RXN)
   enzyme: glutamate 5-kinase, encoded by Zm00033ab145450, Zm00033ab307040, Zm00033ab368160, Zm00033ab389050
2. γ-L-glutamyl 5-phosphate + NADPH + H+ => L-glutamate 5-semialdehyde + phosphate + NADP+ (EC 1.2.1.41; GLUTSEMIALDEHYDROG-RXN)
   enzyme: glutamate-5-semialdehyde dehydrogenase, encoded by Zm00033ab145450, Zm00033ab307040, Zm00033ab368160, Zm00033ab389050
3. an electron-transfer quinone + L-proline [in] => an electron-transfer quinol + H+ [in] + (S)-1-pyrroline-5-carboxylate [in] (EC 1.5.5.2; RXN-14903; location: inner membrane (sensu Gram-negative Bacteria))
   enzyme: proline dehydrogenase, encoded by Zm00033ab023950, Zm00033ab246180, Zm00033ab414190
4. H+ + H2O + (S)-1-pyrroline-5-carboxylate <=> L-glutamate 5-semialdehyde (SPONTPRO-RXN; spontaneous)
5. L-glutamate + L-glutamate 5-semialdehyde => L-ornithine + 2-oxoglutarate (EC 2.6.1.13; ORNITHINE-GLU-AMINOTRANSFERASE-RXN)
   enzyme: ornithine aminotransferase, encoded by Zm00033ab053380
   follows step 2
6. H2O + L-arginine => urea + L-ornithine (EC 3.5.3.1; ARGINASE-RXN)
   enzyme: arginase, encoded by Zm00033ab443450
7. L-ornithine => L-Nδ-acetylornithine (EC 2.3.1; RXN-12667)
   enzyme: enzyme, encoded by Zm00033ab063680, Zm00033ab063710, Zm00033ab225560, Zm00033ab436370
   follows step 5

Genes (13): Zm00033ab145450, Zm00033ab307040, Zm00033ab368160, Zm00033ab389050, Zm00033ab023950, Zm00033ab246180, Zm00033ab414190, Zm00033ab053380, Zm00033ab443450, Zm00033ab063680, Zm00033ab063710, Zm00033ab225560, Zm00033ab436370

Identifier: PWY-6922
Synonyms: L-N5-acetylornithine biosynthesis; Nδ-acetyl-L-ornithine biosynthesis; L-N-delta-acetylornithine biosynthesis; L-N-delta-acetylornithine biosynthesis; Nδ-acetyl-L-ornithine biosynthesis; L-N5-acetylornithine biosynthesis
Pathway class: L-Ornithine Biosynthesis
Evidence in the reference record: experimental
References: PMID 21917546

Summary (from the reference record of this pathway):
General Background Plants produce a number of non-standard amino acids that are not incorporated into proteins, including L-Nδ-acetylornithine [PMID 11354600, 12720365, 21917546]. Although some of these amino acids participate in primary metabolism, others may play a role in plant defense by directly causing harm to the attacking pathogen or herbivore or by making nitrogen less available to it (see refs in [PMID 21917546]). Elevated levels of L-Nδ-acetylornithine are produced in response to attack by several different insects, as well as the volatile phytohormone methyl jasmonate (MeJA) in Arabidopsis, and this compound can be detected in phloem exudates. L-Nδ-acetylornithine appears to act as a defense compound against phloem-feeding herbivores in Arabidopsis thaliana col where its effects may be both direct and indirect [PMID 21917546]. L-Nδ-acetylornithine has been detected in a number of different plants, including 25 ecotypes of Arabidopsis thaliana col. Within its larger taxonomic family, the Brassicaceae, this compound was also detected in Arabidopsis shokei, Arabidopsis suecica, Capsella rubella and Boechera stricta but it was not found in at least nine other related species that were tested including Brassica oleracea, Camelina sativa, and Thellungiella salsuginea [PMID 21917546]. However, L-Nδ-acetylornithine has been reported to exist in a number of other non-Brassicaceae plant species including Corydalis ochotensis, Asplenium nidus, Bistorta bistortoides and in the seeds of legumes such as Medicago truncatula, but its presence in other species, including several grasses, remains controversial [PMID 11809451, 21917546]. Outside of plants, L-Nδ-acetylornithine has been detected in mushrooms and in sea cucumber, but it is unclear how this non-standard amino acid is produced in these organisms. About This Pathway L-Nδ-acetylornithine can be produced from at least three different amino acids, namely, proline, arginine, and glutamate, based on radiotracer studies. It is likely that these are first transformed into the non-standard amino acid L-ornithine before they are acetylated by NATA1 [PMID 21917546]. Up-regulation of the flux through this pathway in Arabidopsis thaliana col appears to be regulated, at least in part, through changes in NATA1 transcript levels since stimuli such as MeJA and insect herbivory appear to cause increased levels of NATA1 expression followed by increased levels of L-Nδ-acetylornithine. There is evidence that L-Nδ-acetylornithine must also be broken down in Arabidopsis, but the catabolic pathway has not been uncovered to date [PMID 21917546].
